Lysine biosynthesis - Pseudomonas serboccidentalis
KEGG pathway plis00300
Organism: Pseudomonas serboccidentalis (Prokaryotes > Bacteria > other Gammaproteobacteria > Pseudomonas)
The steps and any description are KEGG's general ones. This genome's genes are matched to them by orthology.
Only part of this genome's gene assignments is listed here.
Class: Metabolism > Amino acid metabolism

## Lysine biosynthesis, succinyl-DAP pathway, aspartate => lysine (module M00016, complete in this genome)
(1) L-Aspartate => 4-Phospho-L-aspartate. Reaction R00480.
(2) 4-Phospho-L-aspartate => L-Aspartate 4-semialdehyde. L-Aspartate 4-semialdehyde + Orthophosphate + NADP+ <=> 4-Phospho-L-aspartate + NADPH + H+ (R02291, EC 1.2.1.11). Catalysed by aspartate-semialdehyde dehydrogenase: asd (NN484_17800).
(3) L-Aspartate 4-semialdehyde => (2S,4S)-4-Hydroxy-2,3,4,5-tetrahydrodipicolinate. L-Aspartate 4-semialdehyde + Pyruvate <=> (2S,4S)-4-Hydroxy-2,3,4,5-tetrahydrodipicolinate + H2O (R10147, EC 4.3.3.7). Catalysed by 4-hydroxy-tetrahydrodipicolinate synthase: dapA (NN484_03350).
(4) (2S,4S)-4-Hydroxy-2,3,4,5-tetrahydrodipicolinate => 2,3,4,5-Tetrahydrodipicolinate. 2,3,4,5-Tetrahydrodipicolinate + NAD+ + H2O <=> (2S,4S)-4-Hydroxy-2,3,4,5-tetrahydrodipicolinate + NADH + H+ (R04198, EC 1.17.1.8). Catalysed by 4-hydroxy-tetrahydrodipicolinate reductase: dapB (NN484_00405). Alternatively: 2,3,4,5-Tetrahydrodipicolinate + NADP+ + H2O <=> (2S,4S)-4-Hydroxy-2,3,4,5-tetrahydrodipicolinate + NADPH + H+ (R04199, EC 1.17.1.8). Catalysed by 4-hydroxy-tetrahydrodipicolinate reductase: dapB.
(5) 2,3,4,5-Tetrahydrodipicolinate => N-Succinyl-2-L-amino-6-oxoheptanedioate. Succinyl-CoA + 2,3,4,5-Tetrahydrodipicolinate + H2O <=> CoA + N-Succinyl-2-L-amino-6-oxoheptanedioate (R04365, EC 2.3.1.117). Catalysed by 2,3,4,5-tetrahydropyridine-2,6-dicarboxylate N-succinyltransferase: dapD (NN484_02050).
(6) N-Succinyl-2-L-amino-6-oxoheptanedioate <=> N-Succinyl-LL-2,6-diaminoheptanedioate. N-Succinyl-LL-2,6-diaminoheptanedioate + 2-Oxoglutarate <=> N-Succinyl-2-L-amino-6-oxoheptanedioate + L-Glutamate (R04475, EC 2.6.1.17). Catalysed by acetylornithine/N-succinyldiaminopimelate aminotransferase: NN484_04155, NN484_24955; N-succinyldiaminopimelate aminotransferase: dapC (NN484_02065).
(7) N-Succinyl-LL-2,6-diaminoheptanedioate => LL-2,6-Diaminoheptanedioate. N-Succinyl-LL-2,6-diaminoheptanedioate + H2O <=> Succinate + LL-2,6-Diaminoheptanedioate (R02734, EC 3.5.1.18). Catalysed by succinyl-diaminopimelate desuccinylase: dapE (NN484_02025).
(8) LL-2,6-Diaminoheptanedioate <=> meso-2,6-Diaminoheptanedioate. Reaction R02735.
(9) meso-2,6-Diaminoheptanedioate => L-Lysine. Reaction R00451.

## Further reactions
* UDP-N-acetylmuramoyl-L-alanyl-gamma-D-glutamyl-meso-2,6-diaminopimelate => UDP-N-acetylmuramoyl-L-alanyl-D-glutamyl-6-carboxy-L-lysyl-D-alanyl-D-alanine. ATP + UDP-N-acetylmuramoyl-L-alanyl-gamma-D-glutamyl-meso-2,6-diaminopimelate + D-Alanyl-D-alanine <=> ADP + Orthophosphate + UDP-N-acetylmuramoyl-L-alanyl-D-glutamyl-6-carboxy-L-lysyl-D-alanyl-D-alanine (R04617, EC 6.3.2.10). Catalysed by UDP-N-acetylmuramoyl-tripeptide--D-alanyl-D-alanine ligase: NN484_24735.

## Modules complete in this genome
* Lysine biosynthesis, succinyl-DAP pathway, aspartate => lysine (M00016)
